Threonine biosynthesis in Actinotalea JY-7876

Genome GCF_014042015.1 (Actinomycetota); 2 of 3 orthologous groups present.

- ThrB, Homoserine kinase (COG0083; EC 2.7.1.39): H2O74_RS11205 (WP_182111658.1, 312 aa)
  L-homoserine + ATP = O-phospho-L-homoserine + ADP + H(+)
- ThrC, Threonine synthase (COG0498; EC 4.2.3.1): H2O74_RS11210 (WP_182111659.1, 356 aa)
  O-phospho-L-homoserine + H2O = L-threonine + phosphate
Not found in this genome: SrkA (COG2334)
